L-arginine degradation via AST pathway in Burkholderia plantarii

Class: Amino-acid degradation. Proteins placed by automatic annotation (unreviewed entries).

Sub-pathway: L-glutamate and succinate from L-arginine
Step 2 of 5: N-succinylarginine dihydrolase (EC 3.5.3.23). Genes: astB (BGL_1c10470, A0A0B6S005)
  N(2)-succinyl-L-arginine + 2 H2O + 2 H(+) = N(2)-succinyl-L-ornithine + 2 NH4(+) + CO2 [RHEA:19533]
Step 4 of 5: succinylglutamate-semialdehyde dehydrogenase (EC 1.2.1.71). Genes: astD (BGL_1c10460, A0A0B6RWY0)
  N-succinyl-L-glutamate 5-semialdehyde + NAD(+) + H2O = N-succinyl-L-glutamate + NADH + 2 H(+) [RHEA:10812]
Step 5 of 5: succinylglutamate desuccinylase (EC 3.5.1.96). Genes: astE (BGL_1c10480, A0A0B6RJS1)
  N-succinyl-L-glutamate + H2O = L-glutamate + succinate [RHEA:15169]
